Organism: Anatilimnocola aggregata. Proteins placed by automatic annotation (unreviewed entries).

Sub-pathway: S-adenosyl-L-methionine from L-methionine
Step 1 of 1: methionine adenosyltransferase (EC 2.5.1.6). Genes: metK (ETAA8_32010, A0A517YD07)
  L-methionine + ATP + H2O = S-adenosyl-L-methionine + phosphate + diphosphate [RHEA:21080]

Pathway: S-adenosyl-L-methionine biosynthesis (amino-acid biosynthesis) in Anatilimnocola aggregata.
